A KEGG organism pathway
Organism: Helicobacter felis (Prokaryotes > Bacteria > Campylobacterota > Helicobacter)
Derived from the reference map by orthology, which does not show that the pathway is active here.

## Reaction sequence 1
Step 1: Phosphatidate => CDP-diacylglycerol. CTP + Phosphatidate <=> Diphosphate + CDP-diacylglycerol (R01799, EC 2.7.7.41). Catalysed by phosphatidate cytidylyltransferase: cdsA (HFELIS_09870).
Step 2: CDP-diacylglycerol => Phosphatidylserine. CDP-diacylglycerol + L-Serine <=> CMP + Phosphatidylserine (R01800, EC 2.7.8.8). Catalysed by CDP-diacylglycerol---serine O-phosphatidyltransferase: pssA (HFELIS_12580).
Step 3: Phosphatidylserine => Phosphatidylethanolamine. Phosphatidylserine <=> Phosphatidylethanolamine + CO2 (R02055, EC 4.1.1.65). Catalysed by phosphatidylserine decarboxylase: psd (HFELIS_13440).

## Further reactions
- 1,2-Diacyl-sn-glycerol => Phosphatidate. ATP + 1,2-Diacyl-sn-glycerol <=> ADP + Phosphatidate (R02240, EC 2.7.1.107). Catalysed by diacylglycerol kinase (ATP): HFELIS_01370.
- Phosphatidylcholine => 1-Acyl-sn-glycero-3-phosphocholine. Phosphatidylcholine + H2O <=> 1-Acyl-sn-glycero-3-phosphocholine + Fatty acid (R01315, EC 3.1.1.4). Catalysed by phospholipase A1/A2: HFELIS_02840.
- Phosphatidylcholine => 2-Acyl-sn-glycero-3-phosphocholine. Phosphatidylcholine + H2O <=> 2-Acyl-sn-glycero-3-phosphocholine + Fatty acid (R01316, EC 3.1.1.32). Catalysed by phospholipase A1/A2: HFELIS_02840.
- sn-Glycerol 3-phosphate <=> Glycerone phosphate. sn-Glycerol 3-phosphate + NAD+ <=> Glycerone phosphate + NADH + H+ (R00842, EC 1.1.1.94). Catalysed by glycerol-3-phosphate dehydrogenase (NAD(P)+): gpsA (HFELIS_09620).
- 1-Acyl-sn-glycerol 3-phosphate => Phosphatidate. Phosphatidate + CoA <=> 1-Acyl-sn-glycerol 3-phosphate + Acyl-CoA (R02241, EC 2.3.1.51). Catalysed by 1-acyl-sn-glycerol-3-phosphate acyltransferase: plsC (HFELIS_13500).
- sn-Glycerol 3-phosphate <=> Glycerone phosphate. sn-Glycerol 3-phosphate + NADP+ <=> Glycerone phosphate + NADPH + H+ (R00844, EC 1.1.1.94). Catalysed by glycerol-3-phosphate dehydrogenase (NAD(P)+): gpsA.
- sn-Glycerol 3-phosphate <=> Glycerone phosphate. sn-Glycerol 3-phosphate + FAD <=> Glycerone phosphate + FADH2 (R00848, EC 1.1.5.3). Catalysed by glycerol-3-phosphate dehydrogenase: glpD (HFELIS_12460).
- sn-Glycerol 3-phosphate => 1-Acyl-sn-glycerol 3-phosphate. Acyl phosphate + sn-Glycerol 3-phosphate <=> 1-Acyl-sn-glycerol 3-phosphate + Orthophosphate (R12241, EC 2.3.1.275). Catalysed by acyl phosphate:glycerol-3-phosphate acyltransferase: HFELIS_06620.
- Phosphatidylserine => 2-Acyl-sn-glycero-3-phosphoserine. Phosphatidylserine + H2O <=> 2-Acyl-sn-glycero-3-phosphoserine + Fatty acid (R04034, EC 3.1.1.32). Catalysed by phospholipase A1/A2: HFELIS_02840.
- Phosphatidylethanolamine => 1-Acyl-sn-glycero-3-phosphoethanolamine. Phosphatidylethanolamine + H2O <=> 1-Acyl-sn-glycero-3-phosphoethanolamine + Fatty acid (R02053, EC 3.1.1.4). Catalysed by phospholipase A1/A2: HFELIS_02840.
- Phosphatidylethanolamine => 2-Acyl-sn-glycero-3-phosphoethanolamine. Phosphatidylethanolamine + H2O <=> 2-Acyl-sn-glycero-3-phosphoethanolamine + Fatty acid (R02054, EC 3.1.1.32). Catalysed by phospholipase A1/A2: HFELIS_02840.
- CDP-diacylglycerol => Phosphatidylglycerophosphate. CDP-diacylglycerol + sn-Glycerol 3-phosphate <=> CMP + Phosphatidylglycerophosphate (R01801, EC 2.7.8.5). Catalysed by CDP-diacylglycerol---glycerol-3-phosphate 3-phosphatidyltransferase: pgsA (HFELIS_09130).
- Phosphatidylglycerophosphate => Phosphatidylglycerol. Phosphatidylglycerophosphate + H2O <=> Phosphatidylglycerol + Orthophosphate (R02029, EC 3.1.3.27). Catalysed by phosphatidylglycerophosphatase A: pgpA (HFELIS_07650).
- Phosphatidylglycerol => Cardiolipin. Phosphatidylglycerol + Phosphatidylethanolamine <=> Cardiolipin + Ethanolamine (R11062, EC 2.7.8.-). Catalysed by cardiolipin synthase C: HFELIS_14100.

This pathway is Glycerophospholipid metabolism - Helicobacter felis.
KEGG pathway hfe00564
Class: Metabolism > Lipid metabolism

## Modules complete in this genome
- Phosphatidylethanolamine (PE) biosynthesis, PA => PS => PE (M00093)
